Myo-inositol degradation into D-glucuronate in Leersia perrieri

Class: Polyol metabolism. Proteins placed by automatic annotation (unreviewed entries).

Sub-pathway: D-glucuronate from myo-inositol
Step 1 of 1: inositol oxygenase (EC 1.13.99.1). Genes: LPERR06G15310 (A0A0D9WR91)
  myo-inositol + O2 = D-glucuronate + H2O + H(+) [RHEA:23696]
